A KEGG organism pathway
Organism: Methanothrix harundinacea (Prokaryotes > Archaea > Methanobacteriota > Methanothrix)
Genes are placed on KEGG's reference pathway by orthology. The organism may not use every step.

## Genes
* Mhar_0322: DNA mismatch repair protein MutS [K03555]
* Mhar_0421: DNA mismatch repair protein, MutS family [K07456]
* Mhar_0323: DNA mismatch repair protein MutL [K03572]
* Mhar_0294: UvrD/REP helicase [K03657; EC 5.6.2.4]
* Mhar_0653: Exodeoxyribonuclease VII, large subunit [K03601; EC 3.1.11.6]
* Mhar_0654: Exodeoxyribonuclease VII, small subunit [K03602; EC 3.1.11.6]
* Mhar_0149: Phosphoesterase, RecJ domain protein [K07462; EC 3.1.-.-]
* Mhar_1872: Phosphoesterase, RecJ domain protein [K07462; EC 3.1.-.-]
* Mhar_0394: DNA polymerase sliding clamp [K04802]
* Mhar_0442: OB-fold nucleic acid binding domain protein [K07466]
* Mhar_1487: DNA ligase [K10747; EC 6.5.1.1, 6.5.1.6, 6.5.1.7]

The pathway described above: Mismatch repair - Methanothrix harundinacea
KEGG pathway mhi03430
Class: Genetic Information Processing > Replication and repair

DNA mismatch repair (MMR) is a highly conserved biological pathway that plays a key role in maintaining genomic stability. MMR corrects DNA mismatches generated during DNA replication, thereby preventing mutations from becoming permanent in dividing cells. MMR also suppresses homologous recombination and was recently shown to play a role in DNA damage signaling. Defects in MMR are associated with genome-wide instability, predisposition to certain types of cancer including HNPCC, resistance to certain chemotherapeutic agents, and abnormalities in meiosis and sterility in mammalian systems. The Escherichia coli MMR pathway has been extensively studied and is well characterized. In E. coli, the mismatch-activated MutS-MutL-ATP complex licenses MutH to incise the nearest unmethylated GATC sequence. UvrD and an exonuclease generate a gap. This gap is filled by pol III and DNA ligase. The GATC sites are then methylated by Dam. Several human MMR proteins have been identified based on their homology to E. coli MMR proteins. These include human homologs of MutS and MutL. Although E. coli MutS and MutL proteins are homodimers, human MutS and MutL homologs are heterodimers. The role of hemimethylated dGATC sites as a signal for strand discrimination is not conserved from E. coli to human. Human MMR is presumed to be nick-directed in vivo, and is thought to discriminate daughter and template strands using a strand-specific nick.
